Protein homeostasis > ubiquitin-proteasome system > ubiquitin-fold protein deconjugation > RUB deconjugation > COP9 signalosome complex > component CSN8
Allium sativum, MapMan bin assignment (PLAZA 5.0)

Identifier: 19.2.3.3.1.8
Parent bin: Protein homeostasis > ubiquitin-proteasome system > ubiquitin-fold protein deconjugation > RUB deconjugation > COP9 signalosome complex

Genes assigned to this bin (1):
- Asa5G03102
